# Glycerolipid metabolism - Toxoplasma gondii
KEGG pathway tgo00561
Organism: Toxoplasma gondii (Eukaryotes > Protists > Alveolates > Apicomplexans)
The steps and any description are KEGG's general ones. This genome's genes are matched to them by orthology.
Class: Metabolism > Lipid metabolism

## Triacylglycerol biosynthesis (module M00089, partly present)
1) sn-Glycerol 3-phosphate => 1-Acyl-sn-glycerol 3-phosphate. sn-Glycerol 3-phosphate + Acyl-CoA <=> 1-Acyl-sn-glycerol 3-phosphate + CoA (R00851, EC 2.3.1.15). Catalysed by glycerol-3-phosphate O-acyltransferase: TGME49_270910 (7896982); glycerol-3-phosphate O-acyltransferase / dihydroxyacetone phosphate acyltransferase: TGME49_256980 (7898813).
2) 1-Acyl-sn-glycerol 3-phosphate => Phosphatidate. Reaction R02241. No gene is listed for this step.
3) Phosphatidate => 1,2-Diacyl-sn-glycerol. Phosphatidate + H2O <=> 1,2-Diacyl-sn-glycerol + Orthophosphate (R02239, EC 3.1.3.4). Catalysed by phospholipid phosphatase: TGME49_247360 (7897948); phosphatidate phosphatase LPIN: TGME49_230690 (7899794).
4) 1,2-Diacyl-sn-glycerol => Triacylglycerol. Triacylglycerol + CoA <=> 1,2-Diacyl-sn-glycerol + Acyl-CoA (R02251, EC 2.3.1.20). Catalysed by diacylglycerol O-acyltransferase 1: TGME49_232730 (7898916).

## Further reactions
  1-Acylglycerol => 1,2-Diacyl-sn-glycerol. Acyl-CoA + 1-Acylglycerol <=> CoA + 1,2-Diacyl-sn-glycerol (R03755, EC 2.3.1.22). Catalysed by 2-acylglycerol O-acyltransferase 1: TGME49_226370 (7897591).
  1,2-Diacyl-sn-glycerol => Phosphatidate. ATP + 1,2-Diacyl-sn-glycerol <=> ADP + Phosphatidate (R02240, EC 2.7.1.107). Catalysed by diacylglycerol kinase (ATP): TGME49_239250 (7894677), TGME49_202460 (7901427).
  1-Acylglycerol => 1,2-Diacyl-sn-glycerol. 2,3-Dehydroacyl-CoA + 1-Acylglycerol <=> CoA + 1,2-Diacyl-sn-glycerol (R03756, EC 2.3.1.22). Catalysed by 2-acylglycerol O-acyltransferase 1: TGME49_226370.
  D-Glycerate => 3-Phospho-D-glycerate. ATP + D-Glycerate <=> ADP + 3-Phospho-D-glycerate (R01514, EC 2.7.1.31). Catalysed by D-glycerate 3-kinase: TGME49_244150 (7898324).
